TRNA-queuosine biosynthesis in Paracoccus alkanivorans

Class: tRNA modification. Proteins placed by automatic annotation (unreviewed entries).

Member: preQ1 synthase (EC 1.7.1.13). Genes: queF (C9E81_15245, A0A3M0M7G9)
  7-aminomethyl-7-carbaguanine + 2 NADP(+) = 7-cyano-7-carbaguanine + 2 NADPH + 3 H(+) [RHEA:13409]
Member: tRNA-guanosine(34) preQ1 transglycosylase (EC 2.4.2.29). Genes: tgt (C9E81_13125, A0A3M0MBH3)
  7-aminomethyl-7-carbaguanine + guanosine(34) in tRNA = 7-aminomethyl-7-carbaguanosine(34) in tRNA + guanine [RHEA:24104]
Member: S-adenosylmethionine:tRNA ribosyltransferase-isomerase (EC 2.4.99.17). Genes: queA (C9E81_13525, A0A3M0MDP7)
  7-aminomethyl-7-carbaguanosine(34) in tRNA + S-adenosyl-L-methionine = epoxyqueuosine(34) in tRNA + adenine + L-methionine + 2 H(+) [RHEA:32155]
Member: epoxyqueuosine reductase (EC 1.17.99.6). Genes: queG (C9E81_17790, A0A3M0M620)
  epoxyqueuosine(34) in tRNA + AH2 = queuosine(34) in tRNA + A + H2O [RHEA:32159]
